Organism: Trifolium pratense
Source: MapMan bin assignment (PLAZA 5.0)

Genes assigned to this bin (1):
- TPR.G39263

MapMan bin: Photosynthesis > calvin cycle > ribulose-1,5-bisphosphat carboxylase/oxygenase (RuBisCo) activity > RuBisCo regulation > rbcL-mRNA stability factor (MRL1)
Identifier: 1.2.1.3.5
Parent bin: Photosynthesis > calvin cycle > ribulose-1,5-bisphosphat carboxylase/oxygenase (RuBisCo) activity > RuBisCo regulation
